EMBL GEMs Rosenbergiella nectarea 8N4: Fatty acid activation
Organism: Rosenbergiella nectarea 8N4
5 reactions and 1 gene.
The model file names no subsystems; reactions are grouped by the subsystem or pathway that their identifiers have in BiGG, VMH, KEGG or MetaCyc, so a group may be only a fragment of its pathway.

1. Fatty acid  CoA ligase  hexadecanoate (FACOAL160), EC 6.2.1.3
   ATP + CoA + Hexadecanoate (n-C16:0) -> AMP + Palmitoyl-CoA (n-C16:0CoA) + Diphosphate  (cytosol)
   Genes: WP_092678051.1

2. Fatty acid  CoA ligase  hexadecenoate (FACOAL161)
   ATP + CoA + Hexadecenoate (n-C16:1) -> AMP + Hexadecenoyl-CoA (n-C16:1CoA) + Diphosphate  (cytosol)
   Genes: WP_092678051.1

3. Fatty acid  CoA ligase  octadecanoate (FACOAL180), EC 6.2.1.3
   ATP + CoA + Octadecanoate (n-C18:0) -> AMP + Diphosphate + Stearoyl-CoA (n-C18:0CoA)  (cytosol)
   Genes: WP_092678051.1

4. Fatty acid  CoA ligase  octadecenoate (FACOAL181)
   ATP + CoA + Octadecenoate (n-C18:1) -> AMP + Octadecenoyl-CoA (n-C18:1CoA) + Diphosphate  (cytosol)
   Genes: WP_092678051.1

5. Fatty-acid--CoA ligase (octanoate) (FACOAL80), EC 6.2.1.3
   ATP + CoA + Octanoate (n-C8:0) -> AMP + Octanoyl-CoA (n-C8:0CoA) + Diphosphate  (cytosol)
   Genes: WP_092678051.1